Pathway: O-Antigen nucleotide sugar biosynthesis - Actinobacillus suis ATCC 33415
KEGG pathway ass00541
Organism: Actinobacillus suis ATCC 33415 (Prokaryotes > Bacteria > other Gammaproteobacteria > Actinobacillus)
The steps and any description are KEGG's general ones. This genome's genes are matched to them by orthology.
Class: Metabolism > Glycan biosynthesis and metabolism

[ADP-LDmanHep biosynthesis, sedoheptulose-7P => ADP-LDmanHep (module M00064, complete in this genome)]
Step 1: Sedoheptulose 7-phosphate <=> D-glycero-beta-D-manno-Heptose 7-phosphate (R05645, EC 5.3.1.28). Catalysed by D-sedoheptulose 7-phosphate isomerase: gmhA (ASU1_04775).
Step 2: D-glycero-beta-D-manno-Heptose 7-phosphate => D-glycero-beta-D-manno-Heptose 1,7-bisphosphate. ATP + D-glycero-beta-D-manno-Heptose 7-phosphate <=> ADP + D-glycero-beta-D-manno-Heptose 1,7-bisphosphate (R05646, EC 2.7.1.167). Catalysed by D-beta-D-heptose 7-phosphate kinase / D-beta-D-heptose 1-phosphate adenosyltransferase: ASU1_05220.
Step 3: D-glycero-beta-D-manno-Heptose 1,7-bisphosphate => D-glycero-beta-D-manno-Heptose 1-phosphate. D-glycero-beta-D-manno-Heptose 1,7-bisphosphate + H2O <=> D-glycero-beta-D-manno-Heptose 1-phosphate + Orthophosphate (R05647, EC 3.1.3.82). Catalysed by D-glycero-D-manno-heptose 1,7-bisphosphate phosphatase: ASU1_04940.
Step 4: D-glycero-beta-D-manno-Heptose 1-phosphate => ADP-D-glycero-beta-D-manno-heptose. ATP + D-glycero-beta-D-manno-Heptose 1-phosphate <=> Diphosphate + ADP-D-glycero-beta-D-manno-heptose (R05644, EC 2.7.7.70). Catalysed by D-beta-D-heptose 7-phosphate kinase / D-beta-D-heptose 1-phosphate adenosyltransferase: ASU1_05220.
Step 5: ADP-D-glycero-beta-D-manno-heptose <=> ADP-L-glycero-beta-D-manno-heptose (R05176, EC 5.1.3.20). Catalysed by ADP-L-glycero-D-manno-heptose 6-epimerase: rfaD (ASU1_09615).

[CMP-KDO biosynthesis, ribulose-5P => CMP-KDO (module M00063, complete in this genome)]
Step 1: D-Ribulose 5-phosphate <=> D-Arabinose 5-phosphate. D-Arabinose 5-phosphate <=> D-Ribulose 5-phosphate (R01530, EC 5.3.1.13). Catalysed by arabinose-5-phosphate isomerase: ASU1_05130.
Step 2: D-Arabinose 5-phosphate => 3-Deoxy-D-manno-octulosonate 8-phosphate. 3-Deoxy-D-manno-octulosonate 8-phosphate + Orthophosphate <=> Phosphoenolpyruvate + D-Arabinose 5-phosphate + H2O (R03254, EC 2.5.1.55). Catalysed by 2-dehydro-3-deoxyphosphooctonate aldolase (KDO 8-P synthase): ASU1_11320.
Step 3: 3-Deoxy-D-manno-octulosonate 8-phosphate => 3-Deoxy-D-manno-octulosonate. 3-Deoxy-D-manno-octulosonate 8-phosphate + H2O <=> 3-Deoxy-D-manno-octulosonate + Orthophosphate (R03350, EC 3.1.3.45). Catalysed by 3-deoxy-D-manno-octulosonate 8-phosphate phosphatase (KDO 8-P phosphatase): ASU1_07010.
Step 4: 3-Deoxy-D-manno-octulosonate => CMP-3-deoxy-D-manno-octulosonate. CTP + 3-Deoxy-D-manno-octulosonate <=> Diphosphate + CMP-3-deoxy-D-manno-octulosonate (R03351, EC 2.7.7.38). Catalysed by 3-deoxy-manno-octulosonate cytidylyltransferase (CMP-KDO synthetase): ASU1_06830.

[dTDP-D-Fuc4NAc biosynthesis, Glc-1P => dTDP-D-Fuc4NAc (module M01025, complete in this genome)]
Step 1: D-Glucose 1-phosphate => dTDP-glucose. dTTP + D-Glucose 1-phosphate <=> Diphosphate + dTDP-glucose (R02328, EC 2.7.7.24). Catalysed by glucose-1-phosphate thymidylyltransferase: ASU1_10625.
Step 2: dTDP-glucose => dTDP-4-oxo-6-deoxy-D-glucose. dTDP-glucose <=> dTDP-4-oxo-6-deoxy-D-glucose + H2O (R06513, EC 4.2.1.46). Catalysed by dTDP-glucose 4,6-dehydratase: ASU1_10620.
Step 3: dTDP-4-oxo-6-deoxy-D-glucose => dTDP-4-amino-4,6-dideoxy-D-galactose. dTDP-4-amino-4,6-dideoxy-D-galactose + 2-Oxoglutarate <=> dTDP-4-oxo-6-deoxy-D-glucose + L-Glutamate (R04438, EC 2.6.1.59). Catalysed by dTDP-4-amino-4,6-dideoxygalactose transaminase: ASU1_09930.
Step 4: dTDP-4-amino-4,6-dideoxy-D-galactose => dTDP-4-acetamido-4,6-dideoxy-alpha-D-galactose. Acetyl-CoA + dTDP-4-amino-4,6-dideoxy-D-galactose <=> CoA + dTDP-4-acetamido-4,6-dideoxy-alpha-D-galactose (R10142, EC 2.3.1.210). Catalysed by dTDP-4-amino-4,6-dideoxy-D-galactose acyltransferase: ASU1_09925.

[CMP-Neu5Ac biosynthesis, bacteria, UDP-GlcNAc => CMP-Neu5Ac (module M00922, complete in this genome)]
Step 1: UDP-N-acetyl-alpha-D-glucosamine => N-Acetyl-D-mannosamine. UDP-N-acetyl-alpha-D-glucosamine + H2O <=> N-Acetyl-D-mannosamine + UDP (R00414, EC 3.2.1.183). Catalysed by UDP-N-acetylglucosamine 2-epimerase (hydrolysing): ASU1_01200.
Step 2: N-Acetyl-D-mannosamine => N-Acetylneuraminate. N-Acetylneuraminate + Orthophosphate <=> N-Acetyl-D-mannosamine + Phosphoenolpyruvate + H2O (R01804, EC 2.5.1.56). Catalysed by N-acetylneuraminate synthase: ASU1_01190.
Step 3: N-Acetylneuraminate <=> CMP-N-acetylneuraminate. CTP + N-Acetylneuraminate <=> Diphosphate + CMP-N-acetylneuraminate (R01117, EC 2.7.7.43). Catalysed by N-acylneuraminate cytidylyltransferase: ASU1_01195.

[UDP-ManNAcA biosynthesis, UDP-GlcNAc => UDP-ManNAcA (module M01014, complete in this genome)]
Step 1: UDP-N-acetyl-alpha-D-glucosamine <=> UDP-N-acetyl-D-mannosamine (R00420, EC 5.1.3.14). Catalysed by UDP-N-acetylglucosamine 2-epimerase (non-hydrolysing): ASU1_09915.
Step 2: UDP-N-acetyl-D-mannosamine => UDP-N-acetyl-D-mannosaminouronate. UDP-N-acetyl-D-mannosamine + 2 NAD+ + H2O <=> UDP-N-acetyl-D-mannosaminouronate + 2 NADH + 2 H+ (R03317, EC 1.1.1.336). Catalysed by UDP-N-acetyl-D-mannosaminuronic acid dehydrogenase: wecC (ASU1_09920).

[GDP-DDmanHep biosynthesis, sedoheptulose-7P => GDP-DDmanHep (module M01028, partly present)]
Step 1: Sedoheptulose 7-phosphate <=> D-glycero-alpha-D-manno-Heptose 7-phosphate (R09769, EC 5.3.1.28). Catalysed by D-sedoheptulose 7-phosphate isomerase: gmhA.
Step 2: D-glycero-alpha-D-manno-Heptose 7-phosphate => D-glycero-alpha-D-manno-Heptose 1,7-bisphosphate. Reaction R09770. No gene is listed for this step.
Step 3: D-glycero-alpha-D-manno-Heptose 1,7-bisphosphate => D-glycero-alpha-D-manno-Heptose 1-phosphate. D-glycero-alpha-D-manno-Heptose 1,7-bisphosphate + H2O <=> D-glycero-alpha-D-manno-Heptose 1-phosphate + Orthophosphate (R09771, EC 3.1.3.83). Catalysed by D-glycero-D-manno-heptose 1,7-bisphosphate phosphatase: ASU1_04940.
Step 4: D-glycero-alpha-D-manno-Heptose 1-phosphate => GDP-D-glycero-alpha-D-manno-heptose. Reaction R09772. No gene is listed for this step.

[Further reactions]
* N-Acetyl-D-mannosamine => N-Acetyl-D-mannosamine 6-phosphate. ATP + N-Acetyl-D-mannosamine <=> ADP + N-Acetyl-D-mannosamine 6-phosphate (R02705, EC 2.7.1.60). Catalysed by N-acylmannosamine kinase: ASU1_09880.
* N-Acetyl-D-mannosamine 6-phosphate <=> N-Acetylneuraminate 9-phosphate. N-Acetylneuraminate 9-phosphate + Orthophosphate <=> N-Acetyl-D-mannosamine 6-phosphate + Phosphoenolpyruvate + H2O (R04435, EC 2.5.1.56). Catalysed by N-acetylneuraminate synthase: ASU1_01190.
* N-Glycoloyl-neuraminate <=> CMP-N-glycoloylneuraminate. CTP + N-Glycoloyl-neuraminate <=> Diphosphate + CMP-N-glycoloylneuraminate (R04215, EC 2.7.7.43). Catalysed by N-acylneuraminate cytidylyltransferase: ASU1_01195.
* N-Acetylneuraminate => N-Acetyl-D-mannosamine. N-Acetylneuraminate <=> N-Acetyl-D-mannosamine + Pyruvate (R01811, EC 4.1.3.3). Catalysed by N-acetylneuraminate lyase: ASU1_09885.
* D-Glucose 1-phosphate <=> UDP-glucose. UTP + D-Glucose 1-phosphate <=> Diphosphate + UDP-glucose (R00289, EC 2.7.7.9). Catalysed by UTP--glucose-1-phosphate uridylyltransferase: ASU1_03530.
* N-Acetyl-alpha-D-glucosamine 1-phosphate => UDP-N-acetyl-alpha-D-glucosamine. UTP + N-Acetyl-alpha-D-glucosamine 1-phosphate <=> Diphosphate + UDP-N-acetyl-alpha-D-glucosamine (R00416, EC 2.7.7.23). Catalysed by bifunctional UDP-N-acetylglucosamine pyrophosphorylase / glucosamine-1-phosphate N-acetyltransferase: glmU (ASU1_03855).

[Modules complete in this genome]
* CMP-KDO biosynthesis, ribulose-5P => CMP-KDO (M00063)
* ADP-LDmanHep biosynthesis, sedoheptulose-7P => ADP-LDmanHep (M00064)
* CMP-Neu5Ac biosynthesis, bacteria, UDP-GlcNAc => CMP-Neu5Ac (M00922)
* UDP-ManNAcA biosynthesis, UDP-GlcNAc => UDP-ManNAcA (M01014)
* dTDP-D-Fuc4NAc biosynthesis, Glc-1P => dTDP-D-Fuc4NAc (M01025)
